Protein biosynthesis > ribosome biogenesis > large ribosomal subunit (LSU) > LSU proteome > component eL30
Physcomitrium patens, MapMan bin assignment (MapMan store resource 542)

Identifier: 17.1.2.1.33
Parent bin: Protein biosynthesis > ribosome biogenesis > large ribosomal subunit (LSU) > LSU proteome

Genes assigned to this bin (5):
pp3c5_4330v3.1, pp3c12_9290v3.1, pp3c16_10400v3.1, pp3c4_15480v3.1, pp3c25_9320v3.1
